Pathway: Ascorbate and aldarate metabolism - Clostridiales bacterium FE2010
KEGG pathway cbaf00053
Organism: Clostridiales bacterium FE2010 (Prokaryotes > Bacteria > Clostridia > unclassified Eubacteriales)
Projected from a reference pathway through KEGG orthologs, so not all of it need apply to this organism.
Only part of this genome's gene assignments is listed here.
Class: Metabolism > Carbohydrate metabolism

[UDP-GlcA/GalA biosynthesis, UDP-Glc => UDP-GlcA => UDP-GalA (module M00999, complete in this genome)]
1) UDP-glucose => UDP-glucuronate. UDP-glucose + H2O + 2 NAD+ <=> UDP-glucuronate + 2 NADH + 2 H+ (R00286, EC 1.1.1.22). Catalysed by UDPglucose 6-dehydrogenase: JS518_03895.
2) UDP-glucuronate <=> UDP-D-galacturonate (R01385, EC 5.1.3.6). Catalysed by UDP-glucuronate 4-epimerase: JS518_03730.

[Further reactions]
beta-D-Glucuronoside => D-Glucuronate. H2O + beta-D-Glucuronoside <=> D-Glucuronate + Alcohol (R01478, EC 3.2.1.31). Catalysed by beta-glucuronidase: uidA (JS518_09265).
D-Glucuronate <=> L-Gulonate. L-Gulonate + NADP+ <=> D-Glucuronate + NADPH + H+ (R01481, EC 1.1.1.2). Catalysed by alcohol dehydrogenase (NADP+): JS518_00655.
L-Ribulose 5-phosphate <=> D-Xylulose 5-phosphate (R05850, EC 5.1.3.4). Catalysed by L-ribulose-5-phosphate 4-epimerase: JS518_11695.

[Modules complete in this genome]
UDP-GlcA/GalA biosynthesis, UDP-Glc => UDP-GlcA => UDP-GalA (M00999)
